# malonic aciduria pathway

Organism: Canis lupus familiaris
Source: Rat Genome Database Pathway Ontology annotations
Evidence codes: ISO sequence orthology

A rare inherited metabolic condition due to alterations in the activity of malonyl-CoA decarboxylase.

Genes annotated directly: ISO from SMPDB (19):
BCKDHB, BCKDHA, DLD, HIBCH, ABAT, PCCA, ACSS1, ACACA, ACSS3, LDHAL6B, ALDH6A1, MMUT, MLYCD, ACADM, DBT, ACAT1, ECHS1, MCEE, PCCB

Identifier: PW:0002289
Synonyms: malonic aciduria disease pathway
Parent terms: is a inborn error of metabolism pathway
